Organism: Acinetobacter kookii. Proteins placed by automatic annotation (unreviewed entries).

Sub-pathway: phosphatidylglycerol from CDP-diacylglycerol
Step 2 of 2: phosphatidylglycerophosphatase (EC 3.1.3.27). Genes: SAMN05421732_10776 (A0A1G6LZJ3)
  a 1,2-diacyl-sn-glycero-3-phospho-(1'-sn-glycero-3'-phosphate) + H2O = a 1,2-diacyl-sn-glycero-3-phospho-(1'-sn-glycerol) + phosphate [RHEA:33751]

Pathway: phosphatidylglycerol biosynthesis (phospholipid metabolism) in Acinetobacter kookii.
